Organism: Massilia litorea. Proteins placed by automatic annotation (unreviewed entries).

Member: phenylacetate--CoA ligase (EC 6.2.1.30). Genes: paaF (LPB04_08685, A0A7L9UA55)
  2-phenylacetate + ATP + CoA = phenylacetyl-CoA + AMP + diphosphate [RHEA:20956]

Pathway: phenylacetate degradation (aromatic compound metabolism) in Massilia litorea.
